Oscillatoria_sp__PCC_6506__Oscillatoria_sp__PCC_9029_net_KBase_model (jackmeersman/ComputationalBiologyResearch): Phenylalanine metabolism
Organism: Kamptonema sp. PCC 6506
5 reactions and 6 genes.
The model file names no subsystems; reactions are grouped by the subsystem or pathway that their identifiers have in BiGG, VMH, KEGG or MetaCyc, so a group may be only a fragment of its pathway.

1. acetaldehyde:NAD+ oxidoreductase (CoA-acetylating) (rxn00171_c0), EC 1.2.1.10
   NAD + CoA + Acetaldehyde <-> NADH + Acetyl-CoA + H+  (cytosol_0)
   Genes: kb|g.595.peg.5205

2. L phenylalanine carboxy lyase phenylethylamine forming (rxn00497_c0), EC 4.1.1.28, 4.1.1.53
   L-Phenylalanine + H+ -> CO2 + Phenethylamine  (cytosol_0)
   Genes: kb|g.595.peg.3453

3. L phenylalanine ammonia lyase trans cinnamate forming (rxn00495_c0), EC 4.3.1.24, 4.3.1.25, 4.3.1.5
   L-Phenylalanine <-> NH3 + (E)-Cinnamate  (cytosol_0)
   Genes: kb|g.595.peg.6341

4. L-Phenylalanine:2-oxoglutarate aminotransferase (rxn00493_c0), EC 2.6.1.1, 2.6.1.5, 2.6.1.57
   2-Oxoglutarate + L-Phenylalanine <-> L-Glutamate + Phenylpyruvate  (cytosol_0)
   Genes: kb|g.595.peg.6353

5. Phenylpyruvate:oxygen oxidoreductase (hydroxylating,decarboxylating) (rxn00999_c0), EC 1.13.11.27
   O2 + Phenylpyruvate -> CO2 + 2-Hydroxyphenylacetate  (cytosol_0)
   Genes: ((kb|g.595.peg.4728 or kb|g.595.peg.5411)) or ((kb|g.595.peg.4728 or kb|g.595.peg.5411))

Genes: kb|g.595.peg.5205, kb|g.595.peg.4728, kb|g.595.peg.5411, kb|g.595.peg.3453, kb|g.595.peg.6341, kb|g.595.peg.6353